Lipopolysaccharide biosynthesis in Agrobacterium bohemicum

Class: Bacterial outer membrane biogenesis. Proteins placed by automatic annotation (unreviewed entries).

Member: 3-deoxy-8-phosphooctulonate synthase (EC 2.5.1.55). Genes: kdsA (ATO67_01150, A0A135P5G2)
  D-arabinose 5-phosphate + phosphoenolpyruvate + H2O = 3-deoxy-alpha-D-manno-2-octulosonate-8-phosphate + phosphate [RHEA:14053]
